Fatty acid biosynthesis in Candidatus Blochmanniella pennsylvanica str. BPEN

Class: Lipid metabolism. Proteins placed by automatic annotation (unreviewed entries).

Member: enoyl-[acyl-carrier-protein] reductase (NADH) (EC 1.3.1.9). Genes: fabI (BPEN_436, Q492P0)
  a 2,3-saturated acyl-[ACP] + NAD(+) = a (2E)-enoyl-[ACP] + NADH + H(+) [RHEA:10240]
Member: 3-oxoacyl-[acyl-carrier-protein] reductase (EC 1.1.1.100). Genes: fabG (BPEN_416, Q494E1)
  a (3R)-hydroxyacyl-[ACP] + NADP(+) = a 3-oxoacyl-[ACP] + NADPH + H(+) [RHEA:17397]
Member: beta-ketoacyl-[acyl-carrier-protein] synthase I (EC 2.3.1.41). Genes: fabB (BPEN_514, Q492H1)
  a fatty acyl-[ACP] + malonyl-[ACP] + H(+) = a 3-oxoacyl-[ACP] + holo-[ACP] + CO2 [RHEA:22836]
  (3Z)-decenoyl-[ACP] + malonyl-[ACP] + H(+) = 3-oxo-(5Z)-dodecenoyl-[ACP] + holo-[ACP] + CO2 [RHEA:54940]
Member: [acyl-carrier-protein] S-malonyltransferase (EC 2.3.1.39). Genes: fabD (BPEN_417, Q494E0)
  holo-[ACP] + malonyl-CoA = malonyl-[ACP] + CoA [RHEA:41792]
Other members. Genes: accB (BPEN_300, Q493B1)
